# alpha-Linolenic acid metabolism - Nocardia farcinica IFM 10152
KEGG pathway nfa00592
Organism: Nocardia farcinica IFM 10152 (Prokaryotes > Bacteria > Actinomycetota > Nocardia)
Genes are placed on KEGG's reference pathway by orthology. The organism may not use every step.
Class: Metabolism > Lipid metabolism

Reactions
OPC8-CoA => trans-2-Enoyl-OPC8-CoA. OPC8-CoA + FAD <=> trans-2-Enoyl-OPC8-CoA + FADH2 (R07888, EC 1.3.3.6). Catalysed by acyl-CoA oxidase: NFA_24790.
3-Oxo-OPC8-CoA => OPC6-CoA. OPC6-CoA + Acetyl-CoA <=> CoA + 3-Oxo-OPC8-CoA (R07891, EC 2.3.1.16). Catalysed by acetyl-CoA acyltransferase: NFA_20950, fadA8 (NFA_43320), fadA9 (NFA_46060), fadA2 (NFA_4890), fadA3 (NFA_5170), fadA12 (NFA_55420).
OPC6-CoA => trans-2-Enoyl-OPC6-CoA. OPC6-CoA + FAD <=> trans-2-Enoyl-OPC6-CoA + FADH2 (R07892, EC 1.3.3.6). Catalysed by acyl-CoA oxidase: NFA_24790.
3-Oxo-OPC6-CoA => OPC4-CoA. OPC4-CoA + Acetyl-CoA <=> CoA + 3-Oxo-OPC6-CoA (R07895, EC 2.3.1.16). Catalysed by acetyl-CoA acyltransferase: NFA_20950, fadA8, fadA9, fadA2, fadA3, fadA12.
OPC4-CoA => trans-2-Enoyl-OPC4-CoA. OPC4-CoA + FAD <=> trans-2-Enoyl-OPC4-CoA + FADH2 (R07896, EC 1.3.3.6). Catalysed by acyl-CoA oxidase: NFA_24790.
3-Oxo-OPC4-CoA => (+)-7-Isojasmonic acid CoA. (+)-7-Isojasmonic acid CoA + Acetyl-CoA <=> CoA + 3-Oxo-OPC4-CoA (R07899, EC 2.3.1.16). Catalysed by acetyl-CoA acyltransferase: NFA_20950, fadA8, fadA9, fadA2, fadA3, fadA12.
